(R)-pantothenate biosynthesis in Bacteroides acidifaciens

Class: Cofactor biosynthesis. Proteins placed by automatic annotation (unreviewed entries).

Sub-pathway: (R)-pantoate from 3-methyl-2-oxobutanoate
Step 1 of 2: 3-methyl-2-oxobutanoate hydroxymethyltransferase (EC 2.1.2.11). Genes: panB (E5356_17520, A0A3L7Z1X6)
  (6R)-5,10-methylene-5,6,7,8-tetrahydrofolate + 3-methyl-2-oxobutanoate + H2O = 2-dehydropantoate + (6S)-5,6,7,8-tetrahydrofolate [RHEA:11824]
Step 2 of 2: 2-dehydropantoate 2-reductase (EC 1.1.1.169). Genes: E5356_19100 (A0A4S2A8Q7)
  (R)-pantoate + NADP(+) = 2-dehydropantoate + NADPH + H(+) [RHEA:16233]

Sub-pathway: beta-alanine from L-aspartate
Step 1 of 1: aspartate 1-decarboxylase (EC 4.1.1.11). Genes: panD (E5356_13770, A0A3L7Z2N6)
  L-aspartate + H(+) = beta-alanine + CO2 [RHEA:19497]

Sub-pathway: (R)-pantothenate from (R)-pantoate and beta-alanine
Step 1 of 1: pantoate--beta-alanine ligase (AMP-forming) (EC 6.3.2.1). Genes: panC (E5356_13775, A0A3L7Z306)
  (R)-pantoate + beta-alanine + ATP = (R)-pantothenate + AMP + diphosphate + H(+) [RHEA:10912]
